Murein Biosynthesis in Saccharopolyspora jiangxiensis CGMCC 4 3529
Subsystem of EMBL GEMs Saccharopolyspora jiangxiensis CGMCC 4 3529, a genome-scale metabolic model of Saccharopolyspora jiangxiensis CGMCC 4 3529. It holds 9 reactions and 3 genes.
The model file names no subsystems; reactions are grouped by the subsystem or pathway that their identifiers have in BiGG, VMH, KEGG or MetaCyc, so a group may be only a fragment of its pathway.

1. Murein D,D-carboxypeptidase (murein5p3p) (periplasm), EC 3.4.16.4
   H2O + Two linked disacharide pentapeptide and tripeptide murein units (uncrosslinked, middle of chain) => D-Alanine + Two linked disacharide tetrapeptide and tripeptide murein units (uncrosslinked, middle of chain)  (periplasm)
   Genes: WP_093345204.1

2. Murein L,D-carboxypeptidase (murein4p3p) (periplasm), EC 3.4.17.13
   H2O + Two linked disacharide tetrapeptide and tripeptide murein units (uncrosslinked, middle of chain) => D-Alanine + Two linked disacharide tripeptide murein units (uncrosslinked, middle of chain)  (periplasm)

3. Murein polymerizing transglycosylase
   2 Undecaprenyl-diphospho-N-acetylmuramoyl-(N-acetylglucosamine)-L-ala-D-glu-meso-2,6-diaminopimeloyl-D-ala-D-ala [cytosol] => 2 H+ [cytosol] + 2 Undecaprenyl diphosphate [cytosol] + Two linked disacharide pentapeptide murein units (uncrosslinked, middle of chain) [periplasm]
   Genes: WP_093350723.1 or WP_093350882.1

4. Murein crosslinking transpeptidase 1A:(A2pm->D-ala) (periplasm)
   Two linked disacharide pentapeptide murein units (uncrosslinked, middle of chain) => D-Alanine + Two disacharide linked murein units, pentapeptide crosslinked tetrapeptide (A2pm->D-ala) (middle of chain)  (periplasm)
   Genes: WP_093350882.1

5. Murein D,D-carboxypeptidase (murein5px4p) (periplasm), EC 3.4.16.4
   H2O + Two disacharide linked murein units, pentapeptide crosslinked tetrapeptide (A2pm->D-ala) (middle of chain) => D-Alanine + Two disacharide linked murein units, tetrapeptide corsslinked tetrapeptide (A2pm->D-ala) (middle of chain)  (periplasm)
   Genes: WP_093345204.1

6. Murein crosslinking transpeptidase 1B:(A2pm->A2pm) (periplasm)
   Two linked disacharide pentapeptide murein units (uncrosslinked, middle of chain) => D-Alanyl-D-alanine + Two disacharide linked murein units, pentapeptide corsslinked tripeptide (A2pm->A2pm) (middle of chain)  (periplasm)
   Genes: WP_093350882.1

7. Murein D,D-carboxypeptidase (murein5p5p) (periplasm), EC 3.4.16.4
   H2O + Two linked disacharide pentapeptide murein units (uncrosslinked, middle of chain) => D-Alanine + Two linked disacharide pentapeptide and tetrapeptide murein units (uncrosslinked, middle of chain)  (periplasm)
   Genes: WP_093345204.1

8. Murein D,D-carboxypeptidase (murein5p4p) (periplasm), EC 3.4.16.4
   H2O + Two linked disacharide pentapeptide and tetrapeptide murein units (uncrosslinked, middle of chain) => D-Alanine + Two linked disacharide tetrapeptide murein units (uncrosslinked, middle of chain)  (periplasm)
   Genes: WP_093345204.1

9. Murein L,D-carboxypeptidase (murein4p4p) (periplasm), EC 3.4.17.13
   H2O + Two linked disacharide tetrapeptide murein units (uncrosslinked, middle of chain) => D-Alanine + Two linked disacharide tetrapeptide and tripeptide murein units (uncrosslinked, middle of chain)  (periplasm)